Organism: Thiopseudomonas alkaliphila. Proteins placed by automatic annotation (unreviewed entries).

Sub-pathway: UDP from UMP (UMPK route)
Step 1 of 1: UMP kinase (EC 2.7.4.22). Genes: pyrH (AKN88_02080, A0A0K1XBZ6)
  UMP + ATP = UDP + ADP [RHEA:24400]

Sub-pathway: CTP from UDP
Step 2 of 2: CTP synthase (glutamine hydrolyzing) (EC 6.3.4.2). Genes: pyrG (AKN88_10985, A0A0K1XGT6)
  UTP + L-glutamine + ATP + H2O = CTP + L-glutamate + ADP + phosphate + 2 H(+) [RHEA:26426]
  L-glutamine + H2O = L-glutamate + NH4(+) [RHEA:15889]
  UTP + NH4(+) + ATP = CTP + ADP + phosphate + 2 H(+) [RHEA:16597]

Pathway: CTP biosynthesis via de novo pathway (pyrimidine metabolism) in Thiopseudomonas alkaliphila.
